superpathway of purine nucleotides de novo biosynthesis I

Organism: Zea mays
Source: CornCyc table of 20230103 (computationally predicted pathway/genome database)

Identifier: PWY-841
Synonyms: purine biosynthesis 2
Pathway class: Purine Nucleotide De Novo Biosynthesis
Sub-pathways: guanosine deoxyribonucleotides de novo biosynthesis I; guanosine ribonucleotides de novo biosynthesis; adenosine ribonucleotides de novo biosynthesis; adenosine deoxyribonucleotides de novo biosynthesis I; inosine-5'-phosphate biosynthesis II; 5-aminoimidazole ribonucleotide biosynthesis I
Linked pathways: glycine -> glycine biosynthesis I
Evidence in the reference record: computational

Summary (from the reference record of this pathway):
Purine nucleotides participate in many aspects of cellular metabolism including the structure of DNA and RNA, serving as enzyme cofactors, functioning in cellular signaling, acting as phosphate group donors, and generating cellular energy. Maintenance of the proper balance of intracellular pools of these nucleotides is critical to normal function. This occurs through a combination of de novo biosynthesis and salvage pathways for pre-existing purine bases, nucleosides and nucleotides. The de novo biosynthetic pathway for purine nucleotides is highly conserved among organisms, but its regulation and the organization of the genes encoding the enzymes vary. This fourteen step pathway contains ten steps that branch at IMP to form AMP and GMP, each in two steps. Regulation of the pathway has been well studied in microbes such as Escherichia coli, Bacillus subtilis and Saccharomyces cerevisiae, but little is known about its regulation in higher eukaryotes (metazoa and plants [PMID 8938402]). The pathway appears to vary in archaea [PMID 9150241]. Some organisms, such as the mycoplasmas, do not biosynthesize purine and pyrimidine bases de novo and must rely on salvage pathways [PMID 11737647]. In Saccharomyces cerevisiae regulation of the pathway occurs at both the enzyme level as shown in this pathway, and at the genetic level. For example, at the genetic level positive-acting regulatory proteins Bas1 and Pho2 and biosynthetic intermediates 5'-phosphoribosyl-4-(N-succinocarboxamide)-5-aminoimidazole and/or 5-amino-1-(5-phospho-D-ribosyl)imidazole-4-carboxamide are required to derepress ADE gene expression. Reviewed in [PMID 17052198] and [PMID 1574589].

Reaction steps:
[5-aminoimidazole ribonucleotide biosynthesis I]
1. 5-phospho-α-D-ribose 1-diphosphate + L-glutamine + H2O => 5-phospho-β-D-ribosylamine + diphosphate + L-glutamate (EC 2.4.2.14; PRPPAMIDOTRANS-RXN)
   enzyme: amidophosphoribosyltransferase, encoded by Zm00001eb146310, Zm00001eb289270, Zm00001eb348710
2. 5-phospho-β-D-ribosylamine + ATP + glycine => H+ + ADP + phosphate + N1-(5-phospho-β-D-ribosyl)glycinamide (EC 6.3.4.13; GLYRIBONUCSYN-RXN)
   enzyme: phosphoribosylamine—glycine ligase, encoded by Zm00001eb294330, Zm00001eb342350
3. an N10-formyltetrahydrofolate + N1-(5-phospho-β-D-ribosyl)glycinamide => a tetrahydrofolate + N2-formyl-N1-(5-phospho-β-D-ribosyl)glycinamide + H+ (EC 2.1.2.2; GART-RXN)
   enzyme: phosphoribosylglycinamide formyltransferase, encoded by Zm00001eb082710
4. ATP + N2-formyl-N1-(5-phospho-β-D-ribosyl)glycinamide + L-glutamine + H2O => H+ + L-glutamate + ADP + phosphate + 2-(formamido)-N1-(5-phospho-β-D-ribosyl)acetamidine (EC 6.3.5.3; FGAMSYN-RXN)
   enzyme: phosphoribosylformylglycinamide synthetase, encoded by Zm00001eb055170, Zm00001eb067720
5. ATP + 2-(formamido)-N1-(5-phospho-β-D-ribosyl)acetamidine => H+ + ADP + phosphate + 5-amino-1-(5-phospho-β-D-ribosyl)imidazole (EC 6.3.3.1; AIRS-RXN)
   enzyme: phosphoribosylformylglycinamide cyclo-ligase, encoded by Zm00001eb115440, Zm00001eb284260, Zm00001eb350100
[inosine-5'-phosphate biosynthesis II]
6. 5-amino-1-(5-phospho-β-D-ribosyl)imidazole + CO2 <=> 2 H+ + 5-amino-1-(5-phospho-D-ribosyl)imidazole-4-carboxylate (EC 4.1.1.21; AIRCARBOXY-RXN)
   enzyme: phosphoribosylaminoimidazole carboxylase, encoded by Zm00001eb120570, Zm00001eb226100, Zm00001eb284760
7. ATP + 5-amino-1-(5-phospho-D-ribosyl)imidazole-4-carboxylate + L-aspartate => H+ + ADP + phosphate + 5'-phosphoribosyl-4-(N-succinocarboxamide)-5-aminoimidazole (EC 6.3.2.6; SAICARSYN-RXN)
   enzyme: phosphoribosylaminoimidazole-succinocarboxamide synthase, encoded by Zm00001eb284720, Zm00001eb297900, Zm00001eb297960
8. 5'-phosphoribosyl-4-(N-succinocarboxamide)-5-aminoimidazole => fumarate + 5-amino-1-(5-phospho-D-ribosyl)imidazole-4-carboxamide (EC 4.3.2.2; AICARSYN-RXN)
   enzyme: 5'-phosphoribosyl-4-(N-succinocarboxamide)-5-aminoimidazole lyase, encoded by Zm00001eb015040, Zm00001eb113520, Zm00001eb297360, Zm00001eb319880, Zm00001eb395810
9. an N10-formyltetrahydrofolate + 5-amino-1-(5-phospho-D-ribosyl)imidazole-4-carboxamide => a tetrahydrofolate + 5-formamido-1-(5-phospho-D-ribosyl)-imidazole-4-carboxamide (EC 2.1.2.3; AICARTRANSFORM-RXN)
   enzyme: AICAR transformylase, encoded by Zm00001eb070920, Zm00001eb413740
10. 5-formamido-1-(5-phospho-D-ribosyl)-imidazole-4-carboxamide => IMP + H2O (EC 3.5.4.10; IMPCYCLOHYDROLASE-RXN)
   enzyme: IMP cyclohydrolase, encoded by Zm00001eb070920, Zm00001eb413740
[guanosine ribonucleotides de novo biosynthesis]
11. IMP + H2O + NAD+ <=> XMP + NADH + H+ (EC 1.1.1.205; IMP-DEHYDROG-RXN)
   enzyme: inosine 5'-monophosphate dehydrogenase, encoded by Zm00001eb057300, Zm00001eb059650, Zm00001eb088850, Zm00001eb191350, Zm00001eb213620
12. XMP + H2O + L-glutamine + ATP => 2 H+ + L-glutamate + GMP + diphosphate + AMP (EC 6.3.5.2; GMP-SYN-GLUT-RXN)
   enzyme: xanthosine-5'-phosphate:L-glutamine amido-ligase (AMP-forming), encoded by Zm00001eb434370
13. ATP + GMP <=> ADP + GDP (EC 2.7.4.8; GUANYL-KIN-RXN)
   enzyme: guanylate kinase, encoded by Zm00001eb015260, Zm00001eb410890
14. ATP + GDP => ADP + GTP (EC 2.7.4.6; GDPKIN-RXN)
   no enzyme is linked to this step in the database
[guanosine deoxyribonucleotides de novo biosynthesis I]
15. GDP + a reduced thioredoxin => dGDP + an oxidized thioredoxin + H2O (EC 1.17.4.1; GDPREDUCT-RXN)
   no enzyme is linked to this step in the database
16. ATP + dGDP => ADP + dGTP (EC 2.7.4.6; DGDPKIN-RXN)
   enzyme: nucleoside-diphosphate kinase, encoded by Zm00001eb410190, Zm00001eb345550, Zm00001eb321790, Zm00001eb297860, Zm00001eb182590, Zm00001eb091050, Zm00001eb081910, Zm00001eb023820
[adenosine ribonucleotides de novo biosynthesis]
17. L-aspartate + IMP + GTP => adenylosuccinate + phosphate + GDP + 2 H+ (EC 6.3.4.4; ADENYLOSUCCINATE-SYNTHASE-RXN)
   enzyme: adenylosuccinate synthetase, encoded by Zm00001eb005660, Zm00001eb054000
18. adenylosuccinate => AMP + fumarate (EC 4.3.2.2; AMPSYN-RXN)
   enzyme: adenylosuccinate lyase, encoded by Zm00001eb015040, Zm00001eb113520, Zm00001eb297360, Zm00001eb319880, Zm00001eb395810
19. ATP + AMP <=> 2 ADP (EC 2.7.4.3; ADENYL-KIN-RXN)
   enzyme: adenylate kinase, encoded by Zm00001eb002420, Zm00001eb066700, Zm00001eb066720, Zm00001eb066740, Zm00001eb066750, Zm00001eb066760, Zm00001eb109850, Zm00001eb133450, Zm00001eb138610, Zm00001eb158850, Zm00001eb177670, Zm00001eb239710, Zm00001eb260410, Zm00001eb261190, Zm00001eb305840, Zm00001eb370400, Zm00001eb377150, Zm00001eb411760, Zm00001eb433400
[adenosine deoxyribonucleotides de novo biosynthesis I]
20. ADP + a reduced thioredoxin => dADP + an oxidized thioredoxin + H2O (EC 1.17.4.1; ADPREDUCT-RXN)
   no enzyme is linked to this step in the database
21. ATP + dADP => ADP + dATP (EC 2.7.4.6; DADPKIN-RXN)
   enzyme: nucleoside-diphosphate kinase, encoded by Zm00001eb410190, Zm00001eb345550, Zm00001eb321790, Zm00001eb297860, Zm00001eb182590, Zm00001eb091050, Zm00001eb081910, Zm00001eb023820

Genes (61): Zm00001eb146310, Zm00001eb289270, Zm00001eb348710, Zm00001eb294330, Zm00001eb342350, Zm00001eb082710, Zm00001eb055170, Zm00001eb067720, Zm00001eb115440, Zm00001eb284260, Zm00001eb350100, Zm00001eb120570, Zm00001eb226100, Zm00001eb284760, Zm00001eb284720, Zm00001eb297900, Zm00001eb297960, Zm00001eb015040, Zm00001eb113520, Zm00001eb297360, Zm00001eb319880, Zm00001eb395810, Zm00001eb070920, Zm00001eb413740, Zm00001eb057300, Zm00001eb059650, Zm00001eb088850, Zm00001eb191350, Zm00001eb213620, Zm00001eb434370, Zm00001eb015260, Zm00001eb410890, Zm00001eb410190, Zm00001eb345550, Zm00001eb321790, Zm00001eb297860, Zm00001eb182590, Zm00001eb091050, Zm00001eb081910, Zm00001eb023820, Zm00001eb005660, Zm00001eb054000, Zm00001eb002420, Zm00001eb066700, Zm00001eb066720, Zm00001eb066740, Zm00001eb066750, Zm00001eb066760, Zm00001eb109850, Zm00001eb133450, Zm00001eb138610, Zm00001eb158850, Zm00001eb177670, Zm00001eb239710, Zm00001eb260410, Zm00001eb261190, Zm00001eb305840, Zm00001eb370400, Zm00001eb377150, Zm00001eb411760, Zm00001eb433400
